Organism: Punica granatum
Source: MapMan bin assignment (PLAZA 5.0)

TATA-box-binding protein (2):
PGR119G0518, PGR142G4380

Factor (1):
PGR042G0103

TFIIIb factor complex (2):
PGR042G2822, PGR042G0279

TFIIIc factor complex (4):
PGR102G0955, PGR031G3442, PGR142G2470, PGR042G1418

TFIIIe factor complex (3):
PGR142G1152, PGR044G0538, PGR102G1058

TFIIIf factor heterodimer (2):
PGR044G0393, PGR142G2629

Regulatory protein (1):
PGR119G0027

MapMan bin: RNA biosynthesis > RNA polymerase III-dependent transcription
Identifier: 15.4
Parent bin: RNA biosynthesis
Child terms with annotated genes: RNA biosynthesis > RNA polymerase III-dependent transcription > TATA-box-binding protein (TBP) (2); RNA biosynthesis > RNA polymerase III-dependent transcription > transcription factor (TFIIIa) (1); RNA biosynthesis > RNA polymerase III-dependent transcription > TFIIIb transcription factor complex (2); RNA biosynthesis > RNA polymerase III-dependent transcription > TFIIIc transcription factor complex (4); RNA biosynthesis > RNA polymerase III-dependent transcription > TFIIIe transcription factor complex (3); RNA biosynthesis > RNA polymerase III-dependent transcription > TFIIIf transcription factor heterodimer (2); RNA biosynthesis > RNA polymerase III-dependent transcription > regulatory protein (MAF1) (1)
